23S rRNA modification in Chromobacterium violaceum ATCC 12472

Genome GCF_000007705.1 (Betaproteobacteria); 8 of 12 orthologous groups present.

- RlmE, 23S rRNA U2552 (ribose-2'-O)-methylase RlmE/FtsJ (COG0293; EC 2.1.1.166): CV_RS18800 (WP_011137345.1, 205 aa)
- RlmH, 23S rRNA pseudoU1915 N3-methylase RlmH (COG1576; EC 2.1.1.177): CV_RS02545 (WP_011134072.1, 156 aa)
- RlmJ, 23S rRNA A2030 N6-methylase RlmJ (COG2961; EC 2.1.1.266): CV_RS11460 (WP_011135892.1, 282 aa)
- RlmK, 23S rRNA G2069 N7-methylase RlmK or C1962 C5-methylase RlmI (COG1092; EC 2.1.1.264): CV_RS01730 (WP_011133916.1, 337 aa), CV_RS05410 (WP_011134659.1, 314 aa)
- RlmL, 23S rRNA G2445 N2-methylase RlmL (COG0116; EC 2.1.1.173): CV_RS24350 (WP_085953303.1, 887 aa)
- RlmN, 23S rRNA A2503 and tRNA A37 adenine C2-methylase RlmN (COG0820; EC 2.1.1.192): CV_RS11070 (WP_011135800.1, 352 aa), CV_RS17500 (WP_011137088.1, 364 aa)
- RlhA, 23S rRNA C2501 and tRNA U34 5'-hydroxylation protein RlhA/YrrN/YrrO (COG0826): CV_RS01245 (WP_011133821.1, 657 aa), CV_RS09555 (WP_043597746.1, 448 aa), CV_RS20195 (WP_011137631.1, 338 aa), CV_RS20200 (WP_011137632.1, 307 aa)
- RluA, 23S rRNA- or tRNA-specific pseudouridine synthase RluA (COG0564; EC 5.4.99.28;EC 5.4.99.29): CV_RS05685 (WP_011134712.1, 224 aa), CV_RS08910 (WP_011135370.1, 312 aa), CV_RS10735 (WP_011135740.1, 363 aa), CV_RS11465 (WP_011135893.1, 249 aa), CV_RS18560 (WP_011137298.1, 225 aa)
Not found in this genome: RlmF (COG3129), RlmM (COG2933), MrnC (COG1939), YhaM (COG3481)
